Thiamine diphosphate biosynthesis in Mycena sanguinolenta

Class: Cofactor biosynthesis. Proteins placed by automatic annotation (unreviewed entries).

Sub-pathway: thiamine phosphate from 4-amino-2-methyl-5-diphosphomethylpyrimidine and 4-methyl-5-(2-phosphoethyl)-thiazole
Step 1 of 1: thiamine phosphate synthase (EC 2.5.1.3); hydroxyethylthiazole kinase (EC 2.7.1.50). Genes: MSAN_00026200 (A0A8H6ZBP9)
  2-[(2R,5Z)-2-carboxy-4-methylthiazol-5(2H)-ylidene]ethyl phosphate + 4-amino-2-methyl-5-(diphosphooxymethyl)pyrimidine + 2 H(+) = thiamine phosphate + CO2 + diphosphate [RHEA:47844]
  4-methyl-5-(2-phosphooxyethyl)-thiazole + 4-amino-2-methyl-5-(diphosphooxymethyl)pyrimidine + H(+) = thiamine phosphate + diphosphate [RHEA:22328]
  2-(2-carboxy-4-methylthiazol-5-yl)ethyl phosphate + 4-amino-2-methyl-5-(diphosphooxymethyl)pyrimidine + 2 H(+) = thiamine phosphate + CO2 + diphosphate [RHEA:47848]
  5-(2-hydroxyethyl)-4-methylthiazole + ATP = 4-methyl-5-(2-phosphooxyethyl)-thiazole + ADP + H(+) [RHEA:24212]
